5-phospho-alpha-D-ribose 1-diphosphate biosynthesis in Methylorubrum populi BJ001

Class: Metabolic intermediate biosynthesis. Proteins placed by automatic annotation (unreviewed entries).

Sub-pathway: 5-phospho-alpha-D-ribose 1-diphosphate from D-ribose 5-phosphate (route I)
Step 1 of 1: ribose-phosphate diphosphokinase (EC 2.7.6.1). Genes: prs (Mpop_4332, B1ZEQ9)
  D-ribose 5-phosphate + ATP = 5-phospho-alpha-D-ribose 1-diphosphate + AMP + H(+) [RHEA:15609]
